Ether lipid biosynthesis in Syrrhaptes paradoxus

Class: Glycerolipid metabolism. Proteins placed by automatic annotation (unreviewed entries).

Member: alkylglycerone-phosphate synthase (EC 2.5.1.26). Genes: Agps (SYRPAR_R03955, A0A7L3BK95)
  a long chain fatty alcohol + a 1-acylglycerone 3-phosphate = a 1-O-alkylglycerone 3-phosphate + a long-chain fatty acid + H(+) [RHEA:36171]
